Adenosylcobalamin biosynthesis in Desulfonispora thiosulfatigenes DSM 11270

Class: Cofactor biosynthesis. Proteins placed by automatic annotation (unreviewed entries).

Sub-pathway: cob(II)yrinate a,c-diamide from sirohydrochlorin (anaerobic route)
Step 10 of 10: cobyrinate a,c-diamide synthase (glutamine-hydrolyzing) (EC 6.3.5.11). Genes: cbiA (SAMN00017405_0853, A0A1W1UHK7)
  cob(II)yrinate + 2 L-glutamine + 2 ATP + 2 H2O = cob(II)yrinate a,c diamide + 2 L-glutamate + 2 ADP + 2 phosphate + 2 H(+) [RHEA:26289]
